dkk1b
Organism: Danio rerio

Receptors in cell-cell communication lists:
1. ckap4: listed by ConnectomeDB2025; inferred from the human pair; PMID 27322059
2. kremen1: listed by ConnectomeDB2025; inferred from the human pair; PMID 12050670
3. lrp4: listed by ConnectomeDB2025; inferred from the human pair; PMID 19936252
4. lrp5: listed by ConnectomeDB2025; inferred from the human pair; PMID 11448771
5. lrp6: listed by ConnectomeDB2025; inferred from the human pair; PMID 11357136, 11433302, 11448771, 20093360